Metabolic network rhea_LISMO of Listeria monocytogenes serovar 1/2a (strain ATCC BAA-679 / EGD-e): one group of reactions.

- methylmalonate-semialdehyde dehydrogenase (CoA acylating): hydrogencarbonate + propanoyl-CoA + NADH + H(+) <=> CoA + NAD(+) + 2-methyl-3-oxopropanoate + H2O [generic compartment 1]. Genes: lmo0383
- glutamyl-tRNA reductase: tRNA(Glu) + NADP(+) + (S)-4-amino-5-oxopentanoate <=> NADPH + L-Glutamyl-tRNA(Glu) [generic compartment 1]. Genes: hemA
- methylmalonate-semialdehyde dehydrogenase (CoA acylating): hydrogencarbonate + acetyl-CoA + NADH + H(+) <=> CoA + NAD(+) + 3-oxopropanoate + H2O [generic compartment 1]. Genes: lmo0383
- N-acetyl-gamma-glutamyl-phosphate reductase: N-acetyl-L-glutamate 5-semialdehyde + NADP(+) + phosphate <=> NADPH + N-acetyl-L-glutamyl 5-phosphate + H(+) [generic compartment 1]. Genes: argC
- glutamate-5-semialdehyde dehydrogenase: L-glutamate 5-semialdehyde + NADP(+) + phosphate <=> L-glutamyl 5-phosphate + NADPH + H(+) [generic compartment 1]. Genes: proA

Group: Oxidoreductases: acting on the aldehyde or oxo group of donors (EC 1.2)
